alpha-Linolenic acid metabolism - Vigna unguiculata (cowpea)
KEGG pathway vun00592
Organism: Vigna unguiculata (cowpea) (Eukaryotes > Plants > Eudicots > Pea family)
Genes are placed on KEGG's reference pathway by orthology. The organism may not use every step.
Class: Metabolism > Lipid metabolism

[Jasmonic acid biosynthesis (module M00113, complete in this genome)]
1. (9Z,12Z,15Z)-Octadecatrienoic acid => 13(S)-HPOT. (9Z,12Z,15Z)-Octadecatrienoic acid + Oxygen <=> 13(S)-HPOT (R07869, EC 1.13.11.12). Catalysed by lipoxygenase: 114164525, LOX3 (114165952), 114166515, 114169189, 114177409, LOX6 (114178542), 114187243, 114188618.
2. 13(S)-HPOT => (9Z,15Z)-(13S)-12,13-Epoxyoctadeca-9,11,15-trienoic acid. 13(S)-HPOT <=> (9Z,15Z)-(13S)-12,13-Epoxyoctadeca-9,11,15-trienoic acid + H2O (R07863, EC 4.2.1.92). Catalysed by hydroperoxide dehydratase: 114162110, 114167336, 114169762, 114190934, AOS (114194721).
3. (9Z,15Z)-(13S)-12,13-Epoxyoctadeca-9,11,15-trienoic acid <=> (9S,13S,15Z)-12-Oxophyto-10,15-dienoate (R03402, EC 5.3.99.6). Catalysed by allene oxide cyclase: 114174359, 114182442, 114183281.
4. (9S,13S,15Z)-12-Oxophyto-10,15-dienoate => (9S,13S,15Z)-12-Oxo-10,11-dihydrophyto-15-enoate. (9S,13S,15Z)-12-Oxo-10,11-dihydrophyto-15-enoate + NADP+ <=> (9S,13S,15Z)-12-Oxophyto-10,15-dienoate + NADPH + H+ (R03401, EC 1.3.1.42). Catalysed by 12-oxophytodienoic acid reductase: 114162438, 114168323, 114168331, 114169932, 114169940, 114171153, 114171158, 114176568, 114178749, 114194048, 114194308.
5. (9S,13S,15Z)-12-Oxo-10,11-dihydrophyto-15-enoate => OPC8-CoA. ATP + (9S,13S,15Z)-12-Oxo-10,11-dihydrophyto-15-enoate + CoA <=> AMP + Diphosphate + OPC8-CoA (R07887, EC 6.2.1.-). Catalysed by OPC-8:0 CoA ligase 1: 114192174, 114194409.
6. OPC8-CoA => trans-2-Enoyl-OPC8-CoA. Reaction R07888. No gene is listed for this step.
7. trans-2-Enoyl-OPC8-CoA => 3-Oxo-OPC8-CoA. 3-Hydroxy-OPC8-CoA <=> trans-2-Enoyl-OPC8-CoA + H2O (R07889, EC 4.2.1.17). Catalysed by enoyl-CoA hydratase/3-hydroxyacyl-CoA dehydrogenase: 114175727, 114175728, AIM1 (114182034). Alternatively: 3-Hydroxy-OPC8-CoA + NAD+ <=> 3-Oxo-OPC8-CoA + NADH + H+ (R07890, EC 1.1.1.211, 1.1.1.35). Catalysed by enoyl-CoA hydratase/3-hydroxyacyl-CoA dehydrogenase: 114175727, 114175728, AIM1.
8. 3-Oxo-OPC8-CoA => OPC6-CoA. OPC6-CoA + Acetyl-CoA <=> CoA + 3-Oxo-OPC8-CoA (R07891, EC 2.3.1.16). Catalysed by acetyl-CoA acyltransferase 1: 114166224, PKT4 (114192697).
9. OPC6-CoA => trans-2-Enoyl-OPC6-CoA. Reaction R07892. No gene is listed for this step.
10. trans-2-Enoyl-OPC6-CoA => 3-Oxo-OPC6-CoA. 3-Hydroxy-OPC6-CoA <=> trans-2-Enoyl-OPC6-CoA + H2O (R07893, EC 4.2.1.17). Catalysed by enoyl-CoA hydratase/3-hydroxyacyl-CoA dehydrogenase: 114175727, 114175728, AIM1. Alternatively: 3-Hydroxy-OPC6-CoA + NAD+ <=> 3-Oxo-OPC6-CoA + NADH + H+ (R07894, EC 1.1.1.211, 1.1.1.35). Catalysed by enoyl-CoA hydratase/3-hydroxyacyl-CoA dehydrogenase: 114175727, 114175728, AIM1.
11. 3-Oxo-OPC6-CoA => OPC4-CoA. OPC4-CoA + Acetyl-CoA <=> CoA + 3-Oxo-OPC6-CoA (R07895, EC 2.3.1.16). Catalysed by acetyl-CoA acyltransferase 1: 114166224, PKT4.
12. OPC4-CoA => trans-2-Enoyl-OPC4-CoA. Reaction R07896. No gene is listed for this step.
13. trans-2-Enoyl-OPC4-CoA => 3-Oxo-OPC4-CoA. 3-Hydroxy-OPC4-CoA <=> trans-2-Enoyl-OPC4-CoA + H2O (R07897, EC 4.2.1.17). Catalysed by enoyl-CoA hydratase/3-hydroxyacyl-CoA dehydrogenase: 114175727, 114175728, AIM1. Alternatively: 3-Hydroxy-OPC4-CoA + NAD+ <=> 3-Oxo-OPC4-CoA + NADH + H+ (R07898, EC 1.1.1.211, 1.1.1.35). Catalysed by enoyl-CoA hydratase/3-hydroxyacyl-CoA dehydrogenase: 114175727, 114175728, AIM1.
14. 3-Oxo-OPC4-CoA => (+)-7-Isojasmonic acid CoA. (+)-7-Isojasmonic acid CoA + Acetyl-CoA <=> CoA + 3-Oxo-OPC4-CoA (R07899, EC 2.3.1.16). Catalysed by acetyl-CoA acyltransferase 1: 114166224, PKT4.
15. (+)-7-Isojasmonic acid CoA => (+)-7-Isojasmonic acid. Reaction R07902. No gene is listed for this step.

[Further reactions]
* (9Z,12Z,15Z)-Octadecatrienoic acid => 9(S)-HPOT. (9Z,12Z,15Z)-Octadecatrienoic acid + Oxygen <=> 9(S)-HPOT (R07864, EC 1.13.11.12). Catalysed by lipoxygenase: 114164525, LOX3, 114166515, 114169189, 114177409, LOX6, 114187243, 114188618.
* 9(S)-HPOT => 9,10-EOT. 9(S)-HPOT <=> 9,10-EOT + H2O (R07865, EC 4.2.1.92). Catalysed by hydroperoxide dehydratase: 114162110, 114167336, 114169762, 114190934, AOS.
* 9(S)-HPOT => 3,6-Nonadienal + 9-Oxononanoic acid. 9(S)-HPOT <=> 9-Oxononanoic acid + 3,6-Nonadienal (R07868). Catalysed by hydroperoxide lyase: HPL1 (114185596).
* (9Z,12Z,15Z)-Octadecatrienoic acid => 2(R)-HPOT. (9Z,12Z,15Z)-Octadecatrienoic acid + Oxygen <=> 2(R)-HPOT (R12775, EC 1.13.11.92). Catalysed by fatty acid alpha-dioxygenase: DOX1 (114180384), 114180911, 114181682, 114182677.
* 13(S)-HPOT => 3-Hexenal + 12-Oxo-9(Z)-dodecenoic acid. 13(S)-HPOT <=> 12-Oxo-9(Z)-dodecenoic acid + 3-Hexenal (R07870). Catalysed by hydroperoxide lyase: HPL1.
* 3-Hexenal => 3-Hexenol. 3-Hexenal + NADH + H+ <=> 3-Hexenol + NAD+ (R10783, EC 1.1.1.1). Catalysed by alcohol dehydrogenase class-P: ADH1 (114164576), 114164787, 114193351, 114194697.
* 9-Hydroxy-12-oxo-10(E),15(Z)-octadecadienoic acid => 9-Hydroxy-12-oxo-15(Z)-octadecenoic acid. 9-Hydroxy-12-oxo-10(E),15(Z)-octadecadienoic acid + NADPH + H+ <=> 9-Hydroxy-12-oxo-15(Z)-octadecenoic acid + NADP+ (R12141, EC 1.3.1.-). Catalysed by chloroplastic oxoene reductase: 114168371, 114168444, 114184118.
* (-)-Jasmonic acid => Methyl jasmonate. S-Adenosyl-L-methionine + (-)-Jasmonic acid <=> S-Adenosyl-L-homocysteine + Methyl jasmonate (R05759, EC 2.1.1.141). Catalysed by jasmonate O-methyltransferase: JMT (114194015).
* Phosphatidylcholine => (9Z,12Z,15Z)-Octadecatrienoic acid. Phosphatidylcholine + H2O <=> 1-Acyl-sn-glycero-3-phosphocholine + (9Z,12Z,15Z)-Octadecatrienoic acid (R07859, EC 3.1.1.4). Catalysed by TAG lipase / steryl ester hydrolase / phospholipase A2 / LPA acyltransferase: 114183429, 114191510.
* Phosphatidylcholine => (9Z,12Z,15Z)-Octadecatrienoic acid. Phosphatidylcholine + H2O <=> 2-Acyl-sn-glycero-3-phosphocholine + (9Z,12Z,15Z)-Octadecatrienoic acid (R07860, EC 3.1.1.32). Catalysed by phospholipase A1: 114166904, 114186242, 114186286, 114186349; phospholipase A1: 114177764, LCAT3 (114185683).

[Other genes on the map]
* 114167041: acyl-coenzyme
* 114169770: acyl-coenzyme
* 114173920: peroxisomal acyl-coenzyme
* 114177891: peroxisomal acyl-coenzyme
* ACX2 (114179259): acyl-coenzyme

[Modules complete in this genome]
* Jasmonic acid biosynthesis (M00113)
